Organism: Pararobbsia silviterrae. Proteins placed by automatic annotation (unreviewed entries).

Member: phosphogluconate dehydratase (EC 4.2.1.12). Genes: edd (D7S86_21485, A0A494XM07)
  6-phospho-D-gluconate = 2-dehydro-3-deoxy-6-phospho-D-gluconate + H2O [RHEA:17277]

Pathway: Entner-Doudoroff pathway (carbohydrate metabolism) in Pararobbsia silviterrae.
